Pathway: Vancomycin resistance - Arachidicoccus ginsenosidivorans
KEGG pathway agi01502
Organism: Arachidicoccus ginsenosidivorans (Prokaryotes > Bacteria > Bacteroidota > Arachidicoccus)
Projected from a reference pathway through KEGG orthologs, so not all of it need apply to this organism.
Class: Human Diseases > Drug resistance: antimicrobial

Vancomycin (VCM) is a glycopeptide antibiotic agent that inhibits the synthesis of peptidolgycan in the production of bacterial cell walls. It is active in most Gram-positive bacteria and acts by binding to the D-Ala-D-Ala C-terminus of pentapeptide, thus blocking the addition of subunits to the peptidoglycan backbone. The resistance to VCM was first described among enterococci in the late 1980s in Europe. Subsequently, vancomycin-resistant enteococci (VRE) have been observed in many countries. The genes encoding resistance are carried on plasmids that can tranfer themselves from cell to cell and on tranponsons that can jump from plamids to the chromosome. Up to now, at least six resistance operon types are characterized, namely VanA, VanB, VanC, VanD, VanE and VanG. The VanA and VanB operons are detected on plasmids or in the chromosome, whereas the rest are found in the chromosome. In addition, Streptomyces, which is non-pathogenic, non-glycopeptide-producing actinomycete, also shows high-level resistance to VCM. In Streptomyces, novel genes (vanK and vanJ) are characterized with no counterparts found in the resistance clusters of pathogenic bacteria. The expression of vancomycin resistance pathway is induced by the VanS-VanR two component system, and D-Ala-D-Lac or D-Ala-D-Ser dipsipeptides are formed in place of D-Ala-D-Ala dipeptide. Thus, VCM cannot bind to pentadepsipeptide[D-Lac] or pentadepsipeptide[D-Ser]. The D-Ala-D-Lac variation shows high levels of resistance to VCM, especially in VanA type, wheras the D-Ala-D-Ser variation shows low levels of resistance. The modified pepidoglycan can interact with cross-linking enzymes (PBPs), thus cell wall is successfully formed.

[Genes]
FSB73_18900: M15 family metallopeptidase [K08641; EC 3.4.13.22]
FSB73_04000: ATP-grasp domain-containing protein [K01921; EC 6.3.2.4]
FSB73_11310: bifunctional UDP-N-acetylmuramoyl-tripeptide:D-alanyl-D-alanine ligase/alanine racemase [K01798; EC 5.1.1.1, 6.3.2.10]
FSB73_03610: UDP-N-acetylmuramoyl-tripeptide--D-alanyl-D-alanine ligase [K01929; EC 6.3.2.10]
